Organism: Hyunsoonleella flava. Proteins placed by automatic annotation (unreviewed entries).

Other members. Genes: EYD45_03830 (A0A4Q9FKV0)

Pathway: purine nucleoside salvage (purine metabolism) in Hyunsoonleella flava.
